Mycobactin biosynthesis in Thermomonospora umbrina

Class: Siderophore biosynthesis. Proteins placed by automatic annotation (unreviewed entries).

Other members. Genes: DFJ69_0117 (A0A3D9SFU0)
